Organism: Gossypium hirsutum
Source: MapMan bin assignment (PLAZA 5.0)

Genes assigned to this bin (18):
Gohir.A01G222500, Gohir.A04G080800, Gohir.A08G147500, Gohir.A08G147700, Gohir.A11G105800, Gohir.A12G118900, Gohir.A12G256900, Gohir.A13G114000, Gohir.A13G182400, Gohir.D01G212000, Gohir.D04G121200, Gohir.D08G168700, Gohir.D08G168900, Gohir.D11G110700, Gohir.D12G122700, Gohir.D12G258200, Gohir.D13G117000, Gohir.D13G184900

MapMan bin: Cell wall organisation > pectin > modification and degradation > pectin acetylesterase
Identifier: 21.3.5.4
Parent bin: Cell wall organisation > pectin > modification and degradation
